CIAPIN1: predicted functional interactions
Reactome functional interaction network. Organism: Homo sapiens.

- CIAPIN1 has a predicted functional interaction (classifier score) with AIMP2 (0.91), GLRX3 (0.96).